# Amino acid metabolism > glutamate group amino acid biosynthesis > glutamate-derived amino acids > proline

Organism: Spirodela polyrhiza
Source: MapMan bin assignment (MapMan store resource 545)

Amino acid metabolism > glutamate group amino acid biosynthesis > glutamate-derived amino acids > proline > main pathway (2):
spipo6g0074800, spipo2g0000300

Amino acid metabolism > glutamate group amino acid biosynthesis > glutamate-derived amino acids > proline > alternative pathway (1):
- spipo13g0042800

Amino acid metabolism > glutamate group amino acid biosynthesis > glutamate-derived amino acids > proline > proline transporter (ProT) (5):
- spipo23g0008200
- spipo23g0007900
- spipo23g0008400
- spipo23g0008100
- spipo23g0007700

Identifier: 4.1.1.4
Parent bin: Amino acid metabolism > glutamate group amino acid biosynthesis > glutamate-derived amino acids
Child terms with annotated genes: Amino acid metabolism > glutamate group amino acid biosynthesis > glutamate-derived amino acids > proline > main pathway (2); Amino acid metabolism > glutamate group amino acid biosynthesis > glutamate-derived amino acids > proline > alternative pathway (1); Amino acid metabolism > glutamate group amino acid biosynthesis > glutamate-derived amino acids > proline > proline transporter (ProT) (5)
